Glycerophospholipid metabolism in Gordonia lacunae

Class: Membrane lipid metabolism. Proteins placed by automatic annotation (unreviewed entries).

Member: glycerol-3-phosphate dehydrogenase [NAD(P)(+)] (EC 1.1.1.94); glycerol-3-phosphate dehydrogenase (NAD(+)) (EC 1.1.1.8). Genes: gpsA (CA982_17065, A0A243Q8W5)
  sn-glycerol 3-phosphate + NAD(+) = dihydroxyacetone phosphate + NADH + H(+) [RHEA:11092]
  sn-glycerol 3-phosphate + NADP(+) = dihydroxyacetone phosphate + NADPH + H(+) [RHEA:11096]
